Organism: Spirodela polyrhiza
Source: MapMan bin assignment (PLAZA 5.0)

Genes assigned to this bin (3):
- Spipo5G0038000
- Spipo17G0001300
- Spipo14G0025600

MapMan bin: Multi-process regulation > Programmed Cell Death (PCD) system > PCD regulatory protein (LSD/LOL)
Identifier: 27.2.1
Parent bin: Multi-process regulation > Programmed Cell Death (PCD) system
